UDP-N-acetyl-alpha-D-glucosamine biosynthesis in Lentzea aerocolonigenes

Class: Nucleotide-sugar biosynthesis. Proteins placed by automatic annotation (unreviewed entries).

Sub-pathway: UDP-N-acetyl-alpha-D-glucosamine from N-acetyl-alpha-D-glucosamine 1-phosphate
Step 1 of 1: UDP-N-acetylglucosamine diphosphorylase (EC 2.7.7.23); glucosamine-1-phosphate N-acetyltransferase (EC 2.3.1.157). Genes: glmU (UK23_14105, A0A0F0H148)
  N-acetyl-alpha-D-glucosamine 1-phosphate + UTP + H(+) = UDP-N-acetyl-alpha-D-glucosamine + diphosphate [RHEA:13509]
  alpha-D-glucosamine 1-phosphate + acetyl-CoA = N-acetyl-alpha-D-glucosamine 1-phosphate + CoA + H(+) [RHEA:13725]
